Organism: Asparagus officinalis
Source: MapMan bin assignment (PLAZA 5.0)

Genes assigned to this bin (3):
- evm.TU.AsparagusV1_02.423.V1.1
- evm.TU.AsparagusV1_04.2758.V1.1
- evm.TU.AsparagusV1_10.1821.V1.1

MapMan bin: Protein homeostasis > ubiquitin-proteasome system > ubiquitin-fold protein conjugation > Cullin-based ubiquitylation complexes > CUL3-BTB E3 ubiquitin ligase complexes > BTB/POZ substrate adaptor activities > substrate adaptor (AHT)
Identifier: 19.2.2.8.2.2.7
Parent bin: Protein homeostasis > ubiquitin-proteasome system > ubiquitin-fold protein conjugation > Cullin-based ubiquitylation complexes > CUL3-BTB E3 ubiquitin ligase complexes > BTB/POZ substrate adaptor activities
